Pyridoxine 5'-phosphate biosynthesis in Pseudoxanthomonas indica

Class: Cofactor biosynthesis. Proteins placed by automatic annotation (unreviewed entries).

Sub-pathway: pyridoxine 5'-phosphate from D-erythrose 4-phosphate
Step 3 of 5: phosphoserine transaminase (EC 2.6.1.52). Genes: serC (SAMN06296058_3415, A0A1T5LYC6)
  4-(phosphooxy)-L-threonine + 2-oxoglutarate = (R)-3-hydroxy-2-oxo-4-phosphooxybutanoate + L-glutamate [RHEA:16573]
  O-phospho-L-serine + 2-oxoglutarate = 3-phosphooxypyruvate + L-glutamate [RHEA:14329]
Step 4 of 5: 4-hydroxythreonine-4-phosphate dehydrogenase (EC 1.1.1.262). Genes: pdxA (SAMN06296058_2590, A0A1T5LKA0)
  4-(phosphooxy)-L-threonine + NAD(+) = 3-amino-2-oxopropyl phosphate + CO2 + NADH [RHEA:32275]
Step 5 of 5: pyridoxine 5'-phosphate synthase (EC 2.6.99.2). Genes: pdxJ (SAMN06296058_1841, A0A1T5KN04)
  3-amino-2-oxopropyl phosphate + 1-deoxy-D-xylulose 5-phosphate = pyridoxine 5'-phosphate + phosphate + 2 H2O + H(+) [RHEA:15265]
